MapMan bin: Protein biosynthesis > ribosome biogenesis > rRNA biosynthesis > ITS2 rRNA removal > pre-rRNA cleavage factor (LAS1)
Species: Beta vulgaris
Database: MapMan bin assignment (PLAZA 5.0)
Identifier: 17.1.1.9.1
Parent bin: Protein biosynthesis > ribosome biogenesis > rRNA biosynthesis > ITS2 rRNA removal

Genes assigned to this bin (1):
- EL10Ac4g10101
